Nitrate reduction (assimilation) in Gordonia rhizosphera NBRC 16068

Class: Nitrogen metabolism. Proteins placed by automatic annotation (unreviewed entries).

Member: assimilatory sulfite reductase (ferredoxin) (EC 1.8.7.1). Genes: nirB (GORHZ_028_00400, K6W4C9), nasD (GORHZ_225_00240, K6WI93)
  hydrogen sulfide + 6 oxidized [2Fe-2S]-[ferredoxin] + 3 H2O = sulfite + 6 reduced [2Fe-2S]-[ferredoxin] + 7 H(+) [RHEA:23132]
